2596942.3 (emmamglass/ProbioticsAndWomensHealth): D-Glutamine and D-glutamate metabolism
Organism: Enorma shizhengliae
3 reactions and 3 genes.
The model file names no subsystems; reactions are grouped by the subsystem or pathway that their identifiers have in BiGG, VMH, KEGG or MetaCyc, so a group may be only a fragment of its pathway.
Identifiers like caer:CSV91_01550 are KEGG genes, often of other species, which seem to stand in for this genome's matching genes.

1. UDP-N-acetylmuramate:L-alanine ligase (ADP-forming), EC 6.3.2.8
   UDP-MurNAc + ATP + L-Alanine -> ADP + Phosphate + H+ + UDP-N-acetylmuramoyl-L-alanine  (cytosol)
   Genes: caer:CSV91_01550

2. UDP-N-acetylmuramoyl-L-alanine:D-glutamate ligase(ADP-forming), EC 6.3.2.9
   UDP-N-acetylmuramoyl-L-alanine + D-Glutamate + ATP -> UDP-N-acetylmuramoyl-L-alanyl-D-glutamate + ADP + Phosphate + H+  (cytosol)
   Genes: caer:CSV91_01535

3. Glutamate Racemase, EC 5.1.1.3
   L-Glutamate <-> D-Glutamate  (cytosol)
   Genes: caer:CSV91_05605

Genes: caer:CSV91_01535, caer:CSV91_01550, caer:CSV91_05605